Organism: Bartonella rochalimae ATCC BAA-1498. Proteins placed by automatic annotation (unreviewed entries).

Sub-pathway: 2-hydroxy-3-oxobutyl phosphate from D-ribulose 5-phosphate
Step 1 of 1: 3,4-dihydroxy-2-butanone-4-phosphate synthase (EC 4.1.99.12). Genes: ribB (O99_01102, E6YKX5)
  D-ribulose 5-phosphate = (2S)-2-hydroxy-3-oxobutyl phosphate + formate + H(+) [RHEA:18457]

Sub-pathway: 5-amino-6-(D-ribitylamino)uracil from GTP
Step 2 of 4: diaminohydroxyphosphoribosylaminopyrimidine deaminase (EC 3.5.4.26); 5-amino-6-(5-phosphoribosylamino)uracil reductase (EC 1.1.1.193). Genes: O99_00317 (E6YM08)
  2,5-diamino-6-hydroxy-4-(5-phosphoribosylamino)-pyrimidine + H2O + H(+) = 5-amino-6-(5-phospho-D-ribosylamino)uracil + NH4(+) [RHEA:21868]
  5-amino-6-(5-phospho-D-ribitylamino)uracil + NADP(+) = 5-amino-6-(5-phospho-D-ribosylamino)uracil + NADPH + H(+) [RHEA:17845]

Sub-pathway: riboflavin from 2-hydroxy-3-oxobutyl phosphate and 5-amino-6-(D-ribitylamino)uracil
Step 1 of 2: 6,7-dimethyl-8-ribityllumazine synthase (EC 2.5.1.78). Genes: ribH (O99_00315, A0A067WJB4)
  (2S)-2-hydroxy-3-oxobutyl phosphate + 5-amino-6-(D-ribitylamino)uracil = 6,7-dimethyl-8-(1-D-ribityl)lumazine + phosphate + 2 H2O + H(+) [RHEA:26152]

Pathway: riboflavin biosynthesis (cofactor biosynthesis) in Bartonella rochalimae ATCC BAA-1498.
